Pathway: Apoptosis - fly - Cyprinodon tularosa (White Sands pupfish)
KEGG pathway ctul04214
Organism: Cyprinodon tularosa (White Sands pupfish) (Eukaryotes > Animals > Fishes > other Teleostei)
Genes are placed on KEGG's reference pathway by orthology. The organism may not use every step.
Class: Cellular Processes > Cell growth and death

Interactions and regulation (reference wiring, genes placed by orthology)
- Key: -> activation, -| inhibition, => induced expression, =| repressed expression, --- binding, -+- dissociation, ..> indirect effect, -/- lost interaction, ... state change.
- prdx4 -| xiap
- xiap -| casp7/119777624 [CASP7]; traf4a
- casp7/119777624 [CASP7] -| btf3l4 group (btf3l4, btf3, 119778156 [EGD1], 119787859 [EGD1]); lmnb1/lmnb2; eif5; parp1
- traf4a -> map3k5/si:ch211-1i11.3
- map3k5/si:ch211-1i11.3 -> mapk10 group (mapk10, mapk8a, mapk9, 119795289 [JNK]) (indirect effect)
- mapk10 group -> june/jun/119772327 [JUN] (phosphorylation)
- june/jun/119772327 [JUN] => dusp10
- dusp10 -| mapk10 group
- eif2ak3 -> atf4b/atf4a
- atf4b/atf4a -| xiap (repression)
- 119784285 [HTRA2] -| xiap
- casp10/119779267 [CASP8]/119779311 [CASP8] -> casp7/119777624 [CASP7]
- egfra/119787990 [EGFR] -> kras/zgc:55558
- kras/zgc:55558 -> braf
- braf -> mapk3/119777409 [ERK]
- the complex of stk3 + sav1 + lats2/lats1 -| xiap (repression)
- atm -> tp63
- atr -> tp63
- traf6 -> the complex of tab2 + map3k7/119779178 [MAP3K7]
- map3k7/119779178 [MAP3K7] -> map2k7 (phosphorylation)
- map2k7 -> mapk10 group (phosphorylation)

Genes
- btf3l4 (119772955): nascent polypeptide-associated complex subunit beta [K01527]
- 119778156: nascent polypeptide-associated complex subunit beta [K01527]
- 119787859: nascent polypeptide-associated complex subunit beta [K01527]
- btf3 (119796475): nascent polypeptide-associated complex subunit beta [K01527]
- apaf1 (119789345): apoptotic protease-activating factor [K02084]
- bokb (119786187): Bcl-2-related ovarian killer protein [K02561]
- boka (119797711): Bcl-2-related ovarian killer protein [K02561]
- traf6 (119773575): TNF receptor-associated factor 6 [K03175; EC 2.3.2.27]
- eif5 (119790251): translation initiation factor 5 [K03262]
- prdx4 (119778282): peroxiredoxin-4 [K03386; EC 1.11.1.24]
- 119787990: melanoma receptor tyrosine-protein kinase-like isoform X1 [K04361; EC 2.7.10.1]
- egfra (119794178): epidermal growth factor receptor isoform X1 [K04361; EC 2.7.10.1]
- braf (119779101): serine/threonine-protein kinase B-raf [K04365; EC 2.7.11.1]
- 119777409: mitogen-activated protein kinase 1-like [K04371; EC 2.7.11.24]
- mapk3 (119781702): mitogen-activated protein kinase 3 [K04371; EC 2.7.11.24]
- atf4b (119771569): cyclic AMP-dependent transcription factor ATF-4 [K04374]
- atf4a (119796308): cyclic AMP-dependent transcription factor ATF-4 [K04374]
- 119777624: caspase-3-like [K04397; EC 3.4.22.60]
- casp7 (119780490): caspase-7 isoform X1 [K04397; EC 3.4.22.60]
- 119779267: caspase-8-like [K04398; EC 3.4.22.61]
- 119779311: uncharacterized protein LOC119779311 [K04398; EC 3.4.22.61]
- casp10 (119780252): caspase-8 isoform X1 [K04398; EC 3.4.22.61]
- tab2 (119789456): TAK1-binding protein 2 [K04404]
- stk3 (119784827): serine\/threonine-protein kinase 3 [K04412]
- map3k5 (119778360): mitogen-activated protein kinase kinase kinase 5 [K04426; EC 2.7.11.25]
- si:ch211-1i11.3 (119793951): mitogen-activated protein kinase kinase kinase 5 [K04426; EC 2.7.11.25]
- 119779178: mitogen-activated protein kinase kinase kinase 7-like [K04427; EC 2.7.11.25]
- map3k7 (119786113): mitogen-activated protein kinase kinase kinase 7 isoform X1 [K04427; EC 2.7.11.25]
- map2k7 (119775517): dual specificity mitogen-activated protein kinase kinase 7 isoform X1 [K04431; EC 2.7.12.2]
- mapk10 (119776529): mitogen-activated protein kinase 10 isoform X1 [K04440; EC 2.7.11.24]
- mapk8a (119790706): mitogen-activated protein kinase 8 isoform X1 [K04440; EC 2.7.11.24]
- mapk9 (119792465): mitogen-activated protein kinase 9 isoform X1 [K04440; EC 2.7.11.24]
- 119795289: mitogen-activated protein kinase 8 isoform X1 [K04440; EC 2.7.11.24]
- 119772327: transcription factor AP-1 [K04448]
- june (119778327): transcription factor AP-1 [K04448]
- jun (119799267): transcription factor AP-1 [K04448]
- xiap (119790477): E3 ubiquitin-protein ligase XIAP isoform X1 [K04725; EC 2.3.2.27]
- aifm1 (119786233): apoptosis-inducing factor 1 [K04727; EC 1.-.-.-]
- atm (119783853): serine-protein kinase ATM [K04728; EC 2.7.11.1]
- mfn2 (119789410): mitofusin-2 [K06030; EC 3.6.5.-]
- atr (119793480): serine/threonine-protein kinase ATR isoform X1 [K06640; EC 2.7.11.1]
- lmnb1 (119773739): lamin-B1 [K07611]
- lmnb2 (119776307): LOW QUALITY PROTEIN: lamin-B2 [K07611]
- zgc:55558 (119781701): zgc:55558 [K07827]
- kras (119793033): GTPase KRas isoform X1 [K07827]
- 119774266: mitochondrial Rho GTPase 1-A-like isoform X1 [K07870; EC 3.6.5.-]
- 119784285: serine protease HTRA2, mitochondrial-like [K08669; EC 3.4.21.108]
- 119777752: cytochrome c [K08738]
- 119780236: cytochrome c iso-1/iso-2-like [K08738]
- 119793197: cytochrome c iso-1/iso-2-like [K08738]
- lats2 (119772900): serine\/threonine-protein kinase LATS2 [K08791; EC 2.7.11.1]
- lats1 (119778362): serine\/threonine-protein kinase LATS1 [K08791; EC 2.7.11.1]
- eif2ak3 (119796208): eukaryotic translation initiation factor 2-alpha kinase 3 [K08860; EC 2.7.11.1]
- traf4a (119795376): TNF receptor-associated factor 4 [K09848]
- tp63 (119795773): tumor protein p63 [K10149]
- birc6 (119796165): baculoviral IAP repeat-containing protein 6 isoform X1 [K10586; EC 2.3.2.23]
- sav1 (119783571): scaffold protein salvador [K16686]
- 119776263: dynamin-1-like protein isoform X1 [K17065; EC 3.6.5.5]
- si:dkey-32e23.4 (119783972): dynamin-1-like protein isoform X1 [K17065; EC 3.6.5.5]
- dnm1l (119799104): dynamin-1-like protein isoform X1 [K17065; EC 3.6.5.5]
- dusp10 (119787848): dual specificity protein phosphatase 10 [K20216; EC 3.1.3.16, 3.1.3.48]
- parp1 (119785103): poly [ADP-ribose] polymerase 1 [K24070; EC 2.4.2.30]
